AGORA2 Bacteroides eggerthii DSM 20697: Purine synthesis
Organism: Bacteroides eggerthii DSM 20697
12 reactions and 12 genes.

reaction | equation | compartment | EC | gene rule | PMID
ADSL1r: adenylsuccinate lyase | N6-(1,2-Dicarboxyethyl)-AMP <=> AMP + Fumarate | cytosol | 4.3.2.2 | 483216.6.peg.30 | -
ADSL2r: adenylosuccinate lyase | (S)-2-[5-Amino-1-(5-phospho-D-ribosyl)imidazole-4-carboxamido]succinate <=> 5-Amino-1-(5-Phospho-D-ribosyl)imidazole-4-carboxamide + Fumarate | cytosol | 4.3.2.2 | 483216.6.peg.30 | -
AICART: Phosphoribosylaminoimidazolecarboxamide Formyltransferase | 10-Formyltetrahydrofolate + 5-Amino-1-(5-Phospho-D-ribosyl)imidazole-4-carboxamide <=> 5-Formamido-1-(5-phospho-D-ribosyl)imidazole-4-carboxamide + 5,6,7,8-Tetrahydrofolate | cytosol | 2.1.2.3 | 483216.6.1516_12.peg or 483216.6.615_12.peg | -
IMPC: IMP Cyclohydrolase | Water + IMP <=> 5-Formamido-1-(5-phospho-D-ribosyl)imidazole-4-carboxamide | cytosol | 2.1.2.3, 3.5.4.10 | 483216.6.615_12.peg | -
GLUPRT: Glutamine Phosphoribosyldiphosphate Amidotransferase | L-glutamine + Water + 5-Phospho-alpha-D-ribose 1-diphosphate => L-glutamate + Diphosphate + 5-Phospho-beta-D-ribosylamine | cytosol | 2.4.2.14 | 483216.6.1109.peg or 483216.6.2418.peg | -
PRAGS: phosphoribosylglycinamide synthetase | ATP + Glycine + 5-Phospho-beta-D-ribosylamine => ADP + N1-(5-Phospho-D-ribosyl)glycinamide + proton + hydrogenphosphate | cytosol | 6.3.4.13 | 483216.6.3031.peg | -
GARFTi: phosphoribosylglycinamide formyltransferase, irreversible | 10-Formyltetrahydrofolate + N1-(5-Phospho-D-ribosyl)glycinamide => N2-Formyl-N1-(5-phospho-D-ribosyl)glycinamide + proton + 5,6,7,8-Tetrahydrofolate | cytosol | 2.1.2.2 | 483216.6.3180_3.peg | -
PRFGS: Phosphoribosylformylglycinamidine Synthase | ATP + N2-Formyl-N1-(5-phospho-D-ribosyl)glycinamide + L-glutamine + Water => ADP + 2-(Formamido)-N1-(5-phospho-D-ribosyl)acetamidine + L-glutamate + proton + hydrogenphosphate | cytosol | 6.3.5.3 | 483216.6.1714_5_6.peg or 483216.6.1714_5_6.peg | -
PRAIS: phosphoribosylaminoimidazole synthase | ATP + 2-(Formamido)-N1-(5-phospho-D-ribosyl)acetamidine => ADP + 5-amino-1-(5-phospho-D-ribosyl)imidazole + 2 proton + hydrogenphosphate | cytosol | 6.3.3.1 | 483216.6.1605_8.peg | -
AIRC4: Phosphoribosylaminoimidazole carboxylase | 5-amino-1-(5-phospho-D-ribosyl)imidazole + ATP + Bicarbonate => 5-amino-1-(5-phospho-D-ribosyl)imidazole-4-carboxylate + ADP + proton + hydrogenphosphate | cytosol | 4.1.1.21 | 483216.6.2823_22.peg | -
PRASCSi: phosphoribosylaminoimidazolesuccinocarboxamide synthase | 5-amino-1-(5-phospho-D-ribosyl)imidazole-4-carboxylate + L-aspartate + ATP => (S)-2-[5-Amino-1-(5-phospho-D-ribosyl)imidazole-4-carboxamido]succinate + ADP + proton + hydrogenphosphate | cytosol | 6.3.2.6 | 483216.6.1611_10.peg | -
GART: GAR transformylase-T | ATP + Formate + N1-(5-Phospho-D-ribosyl)glycinamide => ADP + N2-Formyl-N1-(5-phospho-D-ribosyl)glycinamide + proton + hydrogenphosphate | cytosol | 2.1.2.- | 483216.6.peg.2364 | -